A KEGG organism pathway
Organism: Catenulispora acidiphila (Prokaryotes > Bacteria > Actinomycetota > Catenulispora)
The steps and any description are KEGG's general ones. This genome's genes are matched to them by orthology.

Reactions
  Geranylgeranyl diphosphate => Prephytoene diphosphate. 2 Geranylgeranyl diphosphate <=> Diphosphate + Prephytoene diphosphate (R02065, EC 2.5.1.32). Catalysed by 15-cis-phytoene synthase: Caci_6667.
  Prephytoene diphosphate => 15-cis-Phytoene. Prephytoene diphosphate <=> Diphosphate + 15-cis-Phytoene (R04218, EC 2.5.1.32). Catalysed by 15-cis-phytoene synthase: Caci_6667.
  Prephytoene diphosphate => 15-cis-Phytoene. Prephytoene diphosphate <=> all-trans-Phytoene + Diphosphate (R07270, EC 2.5.1.32). Catalysed by 15-cis-phytoene synthase: Caci_6667.

The pathway described above: Carotenoid biosynthesis - Catenulispora acidiphila
KEGG pathway cai00906
Class: Metabolism > Metabolism of terpenoids and polyketides
